Ribosome 50S subunit in Indioceanicola profundi SCSIO 08040

Genome GCF_003568845.1 (Alphaproteobacteria); 33 of 33 orthologous groups present.

- RplA, Ribosomal protein L1 (COG0081): DOL89_RS01835 (WP_119677616.1, 235 aa)
- RplB, Ribosomal protein L2 (COG0090): DOL89_RS01900 (WP_119677628.1, 275 aa)
- RplC, Ribosomal protein L3 (COG0087): DOL89_RS01885 (WP_119677625.1, 239 aa)
- RplD, Ribosomal protein L4 (COG0088): DOL89_RS01890 (WP_119677626.1, 206 aa)
- RplE, Ribosomal protein L5 (COG0094): DOL89_RS01945 (WP_119677636.1, 180 aa)
- RplF, Ribosomal protein L6P/L9E (COG0097): DOL89_RS01960 (WP_119677639.1, 177 aa)
- RplI, Ribosomal protein L9 (COG0359): DOL89_RS02675 (WP_119677754.1, 185 aa)
- RplJ, Ribosomal protein L10 (COG0244): DOL89_RS01840 (WP_119677617.1, 172 aa)
- RplK, Ribosomal protein L11 (COG0080): DOL89_RS01830 (WP_119677615.1, 144 aa)
- RplL, Ribosomal protein L7/L12 (COG0222): DOL89_RS01845 (WP_119677618.1, 128 aa)
- RplM, Ribosomal protein L13 (COG0102): DOL89_RS07455 (WP_119678567.1, 154 aa)
- RplN, Ribosomal protein L14 (COG0093): DOL89_RS01935 (WP_119677634.1, 122 aa)
- RplO, Ribosomal protein L15 (COG0200): DOL89_RS01980 (WP_119677642.1, 159 aa)
- RplP, Ribosomal protein L16/L10AE (COG0197): DOL89_RS01920 (WP_119677631.1, 141 aa)
- RplQ, Ribosomal protein L17 (COG0203): DOL89_RS02010 (WP_119677648.1, 141 aa)
- RplR, Ribosomal protein L18 (COG0256): DOL89_RS01965 (WP_162937273.1, 120 aa)
- RplS, Ribosomal protein L19 (COG0335): DOL89_RS01080 (WP_119677490.1, 129 aa)
- RplT, Ribosomal protein L20 (COG0292): DOL89_RS01245 (WP_119677515.1, 120 aa)
- RplU, Ribosomal protein L21 (COG0261): DOL89_RS09515 (WP_119678930.1, 103 aa)
- RplV, Ribosomal protein L22 (COG0091): DOL89_RS01910 (WP_119677629.1, 132 aa)
- RplW, Ribosomal protein L23 (COG0089): DOL89_RS01895 (WP_119677627.1, 105 aa)
- RplX, Ribosomal protein L24 (COG0198): DOL89_RS01940 (WP_263973580.1, 106 aa)
- RplY, Ribosomal protein L25 (general stress protein Ctc) (COG1825): DOL89_RS04420 (WP_119678044.1, 203 aa)
- RpmA, Ribosomal protein L27 (COG0211): DOL89_RS09510 (WP_119678929.1, 95 aa)
- RpmB, Ribosomal protein L28 (COG0227): DOL89_RS16225 (WP_119680091.1, 101 aa)
- RpmC, Ribosomal protein L29 (COG0255): DOL89_RS01925 (WP_119677632.1, 68 aa)
- RpmD, Ribosomal protein L30/L7E (COG1841): DOL89_RS01975 (WP_119677641.1, 63 aa)
- RpmE, Ribosomal protein L31 (COG0254): DOL89_RS00930 (WP_119677462.1, 73 aa)
- RpmF, Ribosomal protein L32 (COG0333): DOL89_RS07525 (WP_119678578.1, 60 aa)
- RpmG, Ribosomal protein L33 (COG0267): DOL89_RS09960 (WP_119679012.1, 55 aa)
- RpmH, Ribosomal protein L34 (COG0230): DOL89_RS11410 (WP_119679268.1, 44 aa)
- RpmI, Ribosomal protein L35 (COG0291): DOL89_RS01240 (WP_119677514.1, 66 aa)
- RpmJ, Ribosomal protein L36 (COG0257): DOL89_RS11460 (WP_012973122.1, 41 aa)
